# Adamts15
Organism: Mus musculus (translated from human by orthology)
Evidence: text mining, prediction, high-throughput screens or automatic expansion of pathway diagrams; not curated as such by hand
Identifier: P59384
Protein name: A disintegrin and metalloproteinase with thrombospondin motifs 15

Text-mined or predicted regulation:
1. Transcription factors without a cited paper, each regulates transcription of Adamts15: Egr1, Esr1, Foxa1, Gata2, Prdm14, Sox2, Stat1 [PAZAR, DoRothEA confidence D]; Sox11 [ReMap, DoRothEA confidence D]